EMBL GEMs Nocardia jejuensis NBRC 103114, a genome-scale metabolic model of Nocardia jejuensis NBRC 103114: subsystems with one or two reactions
The model file names no subsystems; reactions are grouped by the subsystem or pathway that their identifiers have in BiGG, VMH, KEGG or MetaCyc, so a group may be only a fragment of its pathway.

Glycolysis
- ATP + 2 H+ + 2-Dehydro-D-gluconate → ADP + 6-Phospho-2-dehydro-D-gluconate in the cytosol. Dehydrogluconokinase (EC 2.7.1.13), encoded by WP_084478632.1.
- NADPH + 6-Phospho-2-dehydro-D-gluconate ⇌ 6-Phospho-D-gluconate + 2 H+ + NADP+ in the cytosol. Phosphogluconate 2 dehydrogenase (EC 1.1.1.43), encoded by WP_067688937.1.

Benzoate degradation
- CoA + 3-Oxoadipyl-CoA → Acetyl-CoA + Succinyl-CoA in the cytosol. 3-oxoadipyl-CoA thiolase (EC 2.3.1.174), encoded by WP_067693663.1 or WP_067697753.1 or WP_067701324.1.

Urea cycle and metabolism of amino groups
- 4-Aminobutanal + H2O + NADP+ → 4-Aminobutanoate + 2 H+ + NADPH in the cytosol. 4-Aminobutyraldehyde:NAD+ oxidoreductase (EC 1.2.1.3), encoded by WP_067702940.1.

Aminosugars metabolism
- N-Acetyl-D-glucosamine 6-phosphate ⇌ N-Acetyl-D-glucosamine 1-phosphate in the cytosol. Phosphoacetylglucosamine mutase (EC 5.4.2.3), encoded by WP_067698183.1.

Purine synthesis
- Adenosine + GTP → AMP + GDP + H+ in the cytosol. Adenosine kinase, encoded by WP_067699311.1.
- Adenosine + DGTP → AMP + DGDP + H+ in the cytosol. Adenosine kinase, encoded by WP_067699311.1.

Transport of unknown mechanism
- Acetamide [extracellular space] ⇌ Acetamide [cytosol]. Acetamide transport, extracellular, no gene assigned.

Thiamine metabolism
- 5-amino-1-(5-phospho-D-ribosyl)imidazole + 2 H+ → 4-Amino-5-hydroxymethyl-2-methylpyrimidine + Glycolaldehyde + Phosphate in the cytosol. 4 amino 5 hydroxymethyl 2 methylpyrimidine synthetase, encoded by WP_067702464.1.

IMP Biosynthesis
- 5-amino-1-(5-phospho-D-ribosyl)imidazole + CO2 ⇌ 5-amino-1-(5-phospho-D-ribosyl)imidazole-4-carboxylate + H+ in the cytosol. Phosphoribosylaminoimidazole carboxylase (EC 4.1.1.21), encoded by (WP_067687993.1 and WP_067698503.1) or (WP_067698433.1 and WP_067698503.1).

Glycerolipid metabolism
- D-Glyceraldehyde + H+ + NADPH → Glycerol + NADP+ in the cytosol. Alcohol dehydrogenase  glycerol  NADP (EC 1.1.1.72), encoded by WP_067692883.1 or WP_067697663.1.
- D-Glyceraldehyde + H2O + NAD+ → (R)-Glycerate + 2 H+ + NADH in the cytosol. D-Glyceraldehyde dehydrogenase (EC 1.2.1.3), encoded by WP_067690364.1 or WP_067702575.1 or WP_067702940.1.

Tryptophan metabolism
- H2O + NAD+ + Indole 3 acetaldehyde → 2 H+ + NADH + Indole 3 acetate in the cytosol. Aldehyde dehydrogenase (indole-3-acetaldehyde, NAD) (EC 1.2.1.3), no gene assigned.
- 2-Oxoglutarate + L-Tryptophan ⇌ L-Glutamate + Indolepyruvate in the cytosol. Tryptophan transaminase (EC 2.6.1.27), encoded by WP_067687751.1 or WP_067688994.1 or WP_084477883.1.

Ubiquinone Biosynthesis
- 2-Demethylmenaquinone 8 + S-Adenosyl-L-methionine + H+ → S-Adenosyl-L-homocysteine + Menaquinol 8 in the cytosol. S-adenosylmethione:2-demthylmenaquinone methyltransferase (menaquinone 8), encoded by WP_084479138.1.

beta-Alanine metabolism
- Beta-Alanine + Pyruvate ⇌ L-Alanine + Malonate semialdehyde in the cytosol. B alanine pyruvate aminotransferase (EC 2.6.1.18), no gene assigned.

Alanine, aspartate and glutamate metabolism
- L-Aspartate + H+ → L-Alanine + CO2 in the cytosol. Aspartate 4-decarboxylase (EC 4.1.1.12), encoded by WP_067693087.1.

Alternate Carbon and Nitrogen source, Amines and Polyamines Metabolism
- Betaine aldehyde + H2O + NADP+ → Glycine betaine + 2 H+ + NADPH in the cytosol. Betaine-aldehyde dehydrogenase (EC 1.2.1.8), encoded by WP_067686405.1 or WP_067701557.1 or WP_084479047.1.
- H2O + Choline sulfate → Choline + H+ + Sulfate in the cytosol. CHOLINE-SULFATASE-RXN (EC 3.1.6.6), encoded by WP_067687752.1.

Starch and sucrose metabolism
- H2O + Cellobiose → 2 D-Glucose in the cytosol. Beta-glucosidase (EC 3.2.1.74), encoded by WP_067688627.1.
- H2O + Maltose → 2 D-Glucose in the cytosol. Alpha glucosidase (EC 3.2.1.20), encoded by WP_067699837.1.

Butanoate metabolism
- NAD+ + R R 2 3 Butanediol ⇌ H+ + NADH + R Acetoin in the cytosol. R R  butanediol dehydrogenase (EC 1.1.1.4), encoded by WP_067695369.1.
- CO2 + H2O ⇌ H+ + Bicarbonate in the cytosol. HCO3 equilibration reaction (EC 4.2.1.1), encoded by WP_067686746.1 or WP_067690010.1 or WP_067698821.1 (can also be spontaneous).

Cellulose Metabolism
- Phosphate + Cellobiose ⇌ D-Glucose 1-phosphate + D-Glucose in the cytosol. Cellobiose phosphorylase (EC 2.4.1.20), no gene assigned.

Transport, ABC system
- ATP [cytosol] + H2O [cytosol] + Choline sulfate [periplasm] → ADP [cytosol] + H+ [cytosol] + Phosphate [cytosol] + Choline sulfate [cytosol]. Choline sulfate ABC transporter, encoded by WP_067693214.1 and WP_067702905.1 and WP_067702908.1.
- ATP [cytosol] + H2O [cytosol] + Urea [periplasm] → ADP [cytosol] + H+ [cytosol] + Phosphate [cytosol] + Urea [cytosol]. Urea transport via ABC system (periplasm), encoded by WP_067700663.1 and WP_067700666.1 and WP_067700670.1 and WP_067700894.1 and WP_084478997.1.

Purine metabolism
- ATP + Deoxyadenosine → ADP + DAMP + H+ in the cytosol. Deoxyadenosine kinase (EC 2.7.1.76), no gene assigned.
- ATP + IDP → ADP + ITP in the cytosol. Nucleoside diphosphate kinase  ATPIDP (EC 2.7.4.6), encoded by WP_067699870.1.

Folate biosynthesis
- Dihydroneopterin → Glycolaldehyde + 2 Amino 4 hydroxy 6 hydroxymethyl 7 8 dihydropteridine in the cytosol. Dihydroneopterin aldolase, no gene assigned.
- Chorismate + Ammonium → 4-amino-4-deoxychorismate + H2O in the cytosol. PABB (EC 2.6.1.85), no gene assigned.

UTP/CTP de novo Synthesis
- (S)-Dihydroorotate + Menaquinone 6 ⇌ Orotate + Menaquinol 6 in the cytosol. DHORD3 (EC 1.3.3.1), encoded by WP_067687324.1.

Riboflavin metabolism
- GTP + 3 H2O → Formate + 2 H+ + Diphosphate + 2 5 Diamino 6 hydroxy 4 5 phosphoribosylamino pyrimidine in the cytosol. GTP cyclohydrolase II, encoded by WP_067691751.1 or WP_067700005.1 or WP_084477951.1.
- H+ + H2O + 2 5 Diamino 6 hydroxy 4 5 phosphoribosylamino pyrimidine → 5-Amino-6-(5'-phosphoribosylamino)uracil + Ammonium in the cytosol. Diaminohydroxyphosphoribosylaminopyrimidine deaminase, no gene assigned.

Methane metabolism
- Formate + NAD+ → CO2 + NADH in the cytosol. Formate dehydrogenase (EC 1.2.1.2), encoded by WP_067699814.1 and WP_067699851.1.

Wood Ljungadhl Pathway
- CO2 + H+ + Ferredoxin (reduced form 4:2) → Formate + Ferredoxin (oxidized form 4:2) in the cytosol. Formate Dehydrogenase(Ferredoxin dependent), encoded by WP_084478517.1.

Respiratory chain
- NADP+ + Reduced ferredoxin ⇌ H+ + NADPH + Oxidized ferredoxin in the cytosol. FRDO (EC 1.18.1.2), encoded by WP_067691995.1 and WP_084478039.1.

One carbon pool by folate
- 5,6,7,8-Tetrahydrofolate + S Aminomethyldihydrolipoylprotein → 5,10-Methylenetetrahydrofolate + Ammonium + Dihydrolipolprotein in the cytosol. Glycine cleavage complex (EC 2.1.2.10), encoded by WP_067699321.1.

Glucan Metabolism
- 3 H2O + Beta-1,3/1,4-glucan (Barley, n=4, Glc beta1->3,4 Glc) → 4 D-Glucose in the cytosol. Glucan hydrolysis by beta-1,4- and beta-1,3 glucosidase, encoded by WP_067688627.1.
- 5 H2O + Beta-1,3/1,4-glucan (Barley, n=6, Glc beta1->3,4 Glc) → 6 D-Glucose in the cytosol. Glucan hydrolysis by beta-1,4- and beta-1,3 glucosidase, encoded by WP_067688627.1.

Glutathione metabolism
- 2 Reduced glutathione + Hydrogen peroxide → Oxidized glutathione + 2 H2O in the cytosol. Glutathione peridoxase (EC 1.11.1.9), encoded by WP_084479032.1.

Putative Transporters
- 3-hydroxycinnamic acid [extracellular space] + H+ [extracellular space] ⇌ 3-hydroxycinnamic acid [cytosol] + H+ [cytosol]. 3-hydroxycinnamic acid transport via proton symport, reversible, encoded by WP_067690023.1.
- 3-(3-hydroxy-phenyl)propionate [extracellular space] + H+ [extracellular space] ⇌ 3-(3-hydroxy-phenyl)propionate [cytosol] + H+ [cytosol]. 3-(3-hydroxyphenyl)propionate transport via proton symport, reversible, encoded by WP_067690023.1.

Terpenoid backbone biosynthesis
- Hydroxymethylglutaryl CoA → Acetoacetate + Acetyl-CoA in the cytosol. Hydroxymethylglutaryl-CoA lyase (EC 4.1.3.4), encoded by WP_067701417.1.

Glycine, serine, alanine, and threonine metabolism
- L-Homoserine + NAD+ ⇌ L-Aspartate 4-semialdehyde + H+ + NADH in the cytosol. HSDx (EC 1.1.1.3), encoded by WP_084479085.1.

Citrate cycle (TCA cycle)
- Isocitrate + NAD+ ⇌ 2-Oxoglutarate + CO2 + NADH in the cytosol. Isocitrate dehydrogenase (NAD) (EC 1.1.1.41), encoded by WP_067697452.1.

Channel-type facilitator
- Potassium [cytosol] + H+ [extracellular space] → H+ [cytosol] + Potassium [extracellular space]. Potassium transport out via proton antiport, encoded by WP_067700187.1.
- Nitrite [cytosol] → Nitrite [extracellular space]. Nitrite transport, extracellular, encoded by WP_084477744.1 or WP_084477746.1.

Laminarine Metabolism
- H2O + Laminaribiose → 2 D-Glucose in the cytosol. Laminaribiase, encoded by WP_067688627.1.

Photosynthesis
- H+ + NADPH + 0.5 O2 → H2O + NADP+ in the cytosol. Mehler reaction (EC 1.6.3.2), encoded by WP_067701430.1 or WP_084478068.1.

Inositol phosphate metabolism
- D-Glucose 6-phosphate → 1D-myo-Inositol 1-phosphate in the cytosol. Myo Inositol 1 phosphate synthase (EC 5.5.1.4), encoded by WP_067693832.1 or WP_067695173.1.

1 2 Propanediol Catabolism
- CoA + NAD+ + Propanal ⇌ H+ + NADH + Propanoyl-CoA in the cytosol. Methylmalonate-semialdehyde dehydrogenase (propanol) (EC 1.2.1.87), encoded by WP_067702123.1.

Inositol Metabolism
- CoA + Malonate semialdehyde + NAD+ → Acetyl-CoA + CO2 + NADH in the cytosol. Methylmalonate-semialdehyde dehydrogenase (malonic semialdehyde) (EC 1.2.1.27), encoded by WP_067698870.1 or WP_067702123.1.

Sugar Metabolism
- Maltoheptaose → Maltooligosyltrehalose in the cytosol. MOTS, encoded by WP_067697310.1.
- H2O + Maltooligosyltrehalose → Maltopentaose + Trehalose in the cytosol. MOTH, no gene assigned.

NAD Metabolism
- ATP + Deamino-NAD+ + L-Glutamine + H2O → AMP + L-Glutamate + H+ + NAD+ + Diphosphate in the cytosol. Nicotinate-mononucleotide adenylyltransferase (EC 6.3.5.1), encoded by WP_067691656.1.
- H2O + NMN → Phosphate + N Ribosylnicotinamide C11H15N2O5 in the cytosol. Nicotinamide ribonucleotide phosphohydrolase (EC 3.1.3.5), no gene assigned.

Nicotinate and nicotinamide metabolism
- H+ + Nicotinate + 5-Phospho-alpha-D-ribose 1-diphosphate → Nicotinate D-ribonucleotide + Diphosphate in the cytosol. NAPRTase (EC 2.4.2.11), encoded by WP_067701817.1.

Other
- H+ + Ammonia ⇌ Ammonium in the cytosol. Ammomnium proton dissociation, spontaneous (no gene).

Biomass and maintenance functions
- ATP + H2O → ADP + H+ + Phosphate in the cytosol. Nucleoside-triphosphatase (ATP) (EC 3.6.4.9), encoded by WP_067696296.1 or WP_067703465.1 or WP_067704329.1 or WP_084477749.1.
- ATP + H2O → ADP + H+ + Phosphate in the cytosol. ATP maintenance requirement (EC 3.6.1.15, 3.6.1.3, 3.6.1.5), spontaneous (no gene).

Nitrite metabolism
- Nitrate + Reduced thioredoxin → H2O + Nitrite + Oxidized thioredoxin in the cytosol. NTRARz, encoded by WP_067700350.1.

Photorespiration/Glyoxylate Degredation
- H+ + Oxalate → CO2 + Formate in the cytosol. Oxalate decarboxylase (EC 4.1.1.2), no gene assigned.

Gluconeogenesis
- H+ + Pyruvate + Lipoamide → CO2 + S-Acetyldihydrolipoamide in the cytosol. Pyruvate dehydrogenase (lipoamide) (EC 1.2.4.1), encoded by WP_067700629.1 or (WP_067702095.1 and WP_067702234.1).
- CoA + S-Acetyldihydrolipoamide ⇌ Acetyl-CoA + Dihydrolipoamide in the cytosol. Pyruvate dehydrogenase (dihydrolipoamide) reversible (EC 2.3.1.12), no gene assigned.

Respiration
- ATP + Diphosphate → ADP + Inorganic triphosphate in the cytosol. Polyphosphate kinase, encoded by WP_067692689.1 or WP_067700764.1.
- ATP + Phosphate → ADP + Diphosphate in the cytosol. Polyphosphate kinase, encoded by WP_067700764.1.

CoA Biosynthesis
- D-4'-Phosphopantothenate + ATP + L-Cysteine → N-((R)-4-Phosphopantothenoyl)-L-cysteine + AMP + H+ + Diphosphate in the cytosol. 4'-Phosphopantothenate:L-cysteine ligase (EC 6.3.2.5), encoded by WP_067691784.1.

Calvin cycle/Pentose phosphate pathway
- ATP + D-Ribulose 5-phosphate → ADP + H+ + D-Ribulose 1,5-bisphosphate in the cytosol. Phosphoribulokinase (EC 2.7.1.19), no gene assigned.

Vitamin B6 metabolism
- O2 + Pyridoxine → Hydrogen peroxide + Pyridoxal in the cytosol. Pyridoxine oxidase (EC 1.4.3.5), encoded by WP_067703652.1.

Pyridoxine Metabolism
- 2 Hydrogen peroxide + Pyridoxamine → 2 H2O + Ammonium + 0.5 O2 + Pyridoxal in the cytosol. Pyridoxal oxidase (EC 1.4.3.5), encoded by WP_067703652.1.

Carbon fixation
- O2 + D-Ribulose 1,5-bisphosphate → 2-Phosphoglycolate + 3-Phospho-D-glycerate + 2 H+ in the cytosol. Ribulose-bisphosphate carboxylase (EC 4.1.1.39), encoded by WP_067685914.1 and WP_067685916.1.

Pentose and glucuronate interconversions
- H+ [extracellular space] + Ribitol [extracellular space] → H+ [cytosol] + Ribitol [cytosol]. Ribitol transport in via proton symporter, no gene assigned.
- NAD+ + Ribitol ⇌ H+ + NADH + D-Ribulose in the cytosol. Ribitol dehydrogenase (EC 1.1.1.56), encoded by WP_067703842.1 or WP_084478535.1.

Nucleotides
- ATP + H+ + Sulfate → Adenosine 5'-phosphosulfate + Diphosphate in the cytosol. Sulfate adenylyltransferase (EC 2.7.7.4), encoded by WP_067699254.1 and WP_067699366.1.

Secondary transporters
- H+ [extracellular space] + D-Sorbitol [extracellular space] → H+ [cytosol] + D-Sorbitol [cytosol]. D sorbitol transport in via proton symport, no gene assigned.

Cofactor Metabolism
- Isochorismate + Succinic semialdehyde → 2-Succinyl-6-hydroxy-2,4-cyclohexadiene-1-carboxylate + Pyruvate in the cytosol. SHCHCS, encoded by WP_067703077.1.
- Fe2+ + Sirohydrochlorin 2 → 2 H+ + Siroheme in the cytosol. SHCHF2, encoded by WP_067698882.1.

Oxidoreduction of electron transfer metabolites
- H+ + NADPH + Succinyl-CoA ⇌ CoA + NADP+ + Succinic semialdehyde in the cytosol. Succinyl-coA reductase (NADPH) (EC 1.2.1.76), encoded by WP_067703627.1.

Cofactor and Prosthetic Group Metabolism
- Hydrogen peroxide + Reduced thioredoxin → 2 H2O + Oxidized thioredoxin in the cytosol. Hydrogen peroxide reductase (thioredoxin) (EC 1.11.1.16), encoded by WP_084479032.1 or (WP_067697451.1 and WP_067699609.1) or (WP_067699609.1 and WP_067704717.1).

UREA CYCLE
- 2 H+ + H2O + Urea → CO2 + 2 Ammonium in the cytosol. Urease (EC 3.5.1.5), encoded by WP_067689602.1 and WP_067689605.1 and WP_067689608.1.

Nucleotides and nucleic acids
- 2 H2O + O2 + Urate → Allantoin + CO2 + Hydrogen peroxide in the cytosol. Uricase (EC 1.7.3.3), encoded by WP_067691350.1 or (WP_067686614.1 and WP_067700726.1 and WP_067700914.1 and WP_067702840.1).

Aromatic Compounds Degradation, Toluene Pathway
- H+ + NADH + O2 + Toluene → H2O + NAD+ + Benzyl alcohol in the cytosol. Toluene monooxygenase  pWW0 (EC 1.14.13, 1.14.13.), no gene assigned.

Xylan Metabolism
- 2 H2O + Xylotriose ⇌ 3 D-Xylose in the cytosol. Exo-xylosidase, encoded by WP_067688627.1.
- H2O + Xylobiose ⇌ 2 D-Xylose in the cytosol. Exo-xylosidase, encoded by WP_067688627.1.